Organism: Xenorhabdus cabanillasii. Proteins placed by automatic annotation (unreviewed entries).

Member: glycerol-3-phosphate dehydrogenase [NAD(P)(+)] (EC 1.1.1.94); glycerol-3-phosphate dehydrogenase (NAD(+)) (EC 1.1.1.8). Genes: gpsA (BDD26_0121, A0A3D9U864)
  sn-glycerol 3-phosphate + NAD(+) = dihydroxyacetone phosphate + NADH + H(+) [RHEA:11092]
  sn-glycerol 3-phosphate + NADP(+) = dihydroxyacetone phosphate + NADPH + H(+) [RHEA:11096]

Pathway: glycerophospholipid metabolism (membrane lipid metabolism) in Xenorhabdus cabanillasii.
